Carbon fixation in photosynthetic organisms - Rickettsia amblyommatis Ac37
KEGG pathway rab00710
Organism: Rickettsia amblyommatis Ac37 (Prokaryotes > Bacteria > Alphaproteobacteria > Rickettsia)
The steps and any description are KEGG's general ones. This genome's genes are matched to them by orthology.
Class: Metabolism > Energy metabolism

CAM (Crassulacean acid metabolism), light (module M00169, complete in this genome):
1) (S)-Malate <=> Pyruvate + CO2. (S)-Malate + NADP+ <=> Pyruvate + CO2 + NADPH + H+ (R00216, EC 1.1.1.40). Catalysed by malate dehydrogenase (oxaloacetate-decarboxylating)(NADP+): AL573_03165.
2) Pyruvate => Phosphoenolpyruvate. ATP + Pyruvate + Orthophosphate <=> AMP + Phosphoenolpyruvate + Diphosphate (R00206, EC 2.7.9.1). Catalysed by pyruvate, orthophosphate dikinase: AL573_03965.

Further reactions:
* D-Ribose 5-phosphate <=> D-Ribulose 5-phosphate (R01056, EC 5.3.1.6). Catalysed by ribose 5-phosphate isomerase B: AL573_02610.
* Oxaloacetate => (S)-Malate. (S)-Malate + NAD+ <=> Oxaloacetate + NADH + H+ (R00342, EC 1.1.1.37). Catalysed by malate dehydrogenase: AL573_03215.

Modules complete in this genome:
* CAM (Crassulacean acid metabolism), light (M00169)
